EMBL GEMs Actinomadura rubrobrunea NBRC 15275: Carbohydrates and related molecules
Organism: Actinomadura rubrobrunea NBRC 15275
13 reactions and 8 genes.
The model file names no subsystems; reactions are grouped by the subsystem or pathway that their identifiers have in BiGG, VMH, KEGG or MetaCyc, so a group may be only a fragment of its pathway.

- Starch => Dextrin in the extracellular space. Alpha amylase (EC 3.2.1.1), encoded by WP_067915934.1.
- H2O + NAD+ + Propanal => 2 H+ + NADH + Propionate (n-C3:0) in the cytosol. Aldehyde dehydrogenase  propanal  NAD, encoded by WP_067915675.1.
- H2O + NAD+ + Aminoacetaldehyde => Glycine + H+ + NADH in the cytosol. Aldehyde dehydrogenase  aminoacetaldehyde  NAD, encoded by WP_067915675.1.
- H2O + NAD+ + Hexanal => 2 H+ + Hexanoate (n-C6:0) + NADH in the cytosol. Aldehyde dehydrogenase  hexanal  NAD (EC 1.2.1.3, 1.2.1.36, 1.2.1.48), encoded by WP_067915675.1.
- L-Arabinose + H+ + NADPH <=> NADP+ + L Arabinitol in the cytosol. Arabinose reductase (EC 1.1.1.2, 1.1.1.21), encoded by WP_067918102.1.
- H2O + Formamide => Formate + Ammonium in the cytosol. FORAMD (EC 3.5.1.49), encoded by WP_067916153.1.
- 2 Glyoxylate + H+ => CO2 + 2 Hydroxy 3 oxopropanoate in the cytosol. Glyoxalate carboligase (EC 4.1.1.47), encoded by WP_067915119.1.
- (R)-Glycerate + NAD+ <=> H+ + NADH + 2 Hydroxy 3 oxopropanoate in the cytosol. 2 hydroxy 3 oxopropionate reductase  NAD (EC 1.1.1, 1.1.1.60), encoded by WP_067915090.1.
- ATP + D Gluconate => 6-Phospho-D-gluconate + ADP + H+ in the cytosol. Gluconokinase (EC 2.7.1.12), no gene assigned.
- ATP + 2-Inosose => ADP + Dihydroxyacetone phosphate + 2 H+ + Malonate semialdehyde in the cytosol. Inositol catabolic reactions  lumped, no gene assigned.
- 2-Methylcitrate <=> Methylisocitrate in the cytosol. Methyl cis aconitase, no gene assigned.
- Beta D glucose 6 phosphate <=> Beta D Glucose 1 phosphate in the cytosol. B phosphoglucomutase (EC 5.4.2.6), no gene assigned.
- H2O + Salicin 6-phosphate => D-Glucose 6-phosphate + 2 Hydroxymethyl phenol in the cytosol. Salicin 6 phosphate glucohydrolase (EC 3.2.1.86), encoded by WP_067916775.1 or WP_067917380.1.